Menaquinone biosynthesis in Anaerotignum propionicum DSM 1682 X2

Genome GCF_001561955.1 (Clostridia); 3 of 12 orthologous groups present.

- MenH, 2-succinyl-6-hydroxy-2,4-cyclohexadiene-1-carboxylate synthase (COG0596; EC 4.2.99.20): CPRO_RS03595 (WP_066047937.1, 254 aa), CPRO_RS05525 (WP_066048846.1, 282 aa), CPRO_RS14695 (WP_066053517.1, 314 aa), CPRO_RS15720 (WP_236782389.1, 295 aa)
- Add, 6-amino-6-deoxyfutalosine deaminase (COG1816; EC 3.5.4.40): CPRO_RS00715 (WP_066046729.1, 889 aa), CPRO_RS13245 (WP_066052832.1, 340 aa)
- MtnN, Futalosine hydrolase (COG0775; EC 3.2.2.26): CPRO_RS12955 (WP_066052679.1, 232 aa)
Not found in this genome: MenF (COG1169), MenD (COG1165), MenC (COG1441), MenE/FadK (COG0318), MenB (COG0447), FadM (COG0824), MenA (COG1575), MqnA (COG1427), MqnD (COG2107)
